Dimethylallyl diphosphate biosynthesis in Streptomyces alkaliphilus

Class: Isoprenoid biosynthesis. Proteins placed by automatic annotation (unreviewed entries).

Sub-pathway: dimethylallyl diphosphate from (2E)-4-hydroxy-3-methylbutenyl diphosphate
Step 1 of 1: 4-hydroxy-3-methylbut-2-enyl diphosphate reductase (EC 1.17.7.4). Genes: ispH (FNQ90_22020, A0A7W3TH38)
  isopentenyl diphosphate + 2 oxidized [2Fe-2S]-[ferredoxin] + H2O = (2E)-4-hydroxy-3-methylbut-2-enyl diphosphate + 2 reduced [2Fe-2S]-[ferredoxin] + 2 H(+) [RHEA:24488]
  dimethylallyl diphosphate + 2 oxidized [2Fe-2S]-[ferredoxin] + H2O = (2E)-4-hydroxy-3-methylbut-2-enyl diphosphate + 2 reduced [2Fe-2S]-[ferredoxin] + 2 H(+) [RHEA:24825]

Sub-pathway: dimethylallyl diphosphate from isopentenyl diphosphate
Step 1 of 1: isopentenyl-diphosphate Delta-isomerase (EC 5.3.3.2). Genes: idi (FNQ90_13815, A0A7W3TE66)
  isopentenyl diphosphate = dimethylallyl diphosphate [RHEA:23284]
